16bestgem Ectocarpus crouaniorum 2c MALE: L-phenylalanine degradation III
Organism: Ectocarpus crouaniorum
3 reactions and 14 genes.

1. L-Phenylalanine(L-histidine):pyruvate aminotransferase (2.6.1.58-RXN)
   L-phenylalanine + pyruvate <-> 3-phenyl-2-oxopropanoate + L-alanine  (cytosol)
   Genes: (E_crouaniorum_2c_M_contig2_4969_1) or (E_crouaniorum_2c_M_contig60_15785_1)

2. L-Phenylalanine:2-oxoglutarate aminotransferase (RXN-10814)
   L-phenylalanine + 2-oxoglutarate <-> 3-phenyl-2-oxopropanoate + L-glutamate  (cytosol)
   Genes: (E_crouaniorum_2c_M_contig2_5326_1) or (E_crouaniorum_2c_M_contig32_9905_1) or (E_crouaniorum_2c_M_contig17_3731_1) or (E_crouaniorum_2c_M_contig9_17579_1) or (E_crouaniorum_2c_M_contig54_14798_1) or (E_crouaniorum_2c_M_contig34_10365_1)

3. Phenylethylalcohol:NAD+ oxidoreductase (RXN-7700)
   2-phenylethanol + NAD+ <-> H+ + phenylacetaldehyde + NADH  (cytosol)
   Genes: (E_crouaniorum_2c_M_contig22_6701_1) or (E_crouaniorum_2c_M_contig6_15369_1) or (E_crouaniorum_2c_M_contig22_6700_1) or (E_crouaniorum_2c_M_contig17_3766_1) or (E_crouaniorum_2c_M_contig48_13505_1) or (E_crouaniorum_2c_M_contig22_6700_1 and E_crouaniorum_2c_M_contig22_6701_1) or (E_crouaniorum_2c_M_contig24_7280_1)